Molybdopterin biosynthesis in Micractinium conductrix

Class: Cofactor biosynthesis. Proteins placed by automatic annotation (unreviewed entries).

Member: molybdopterin synthase (EC 2.8.1.12). Genes: C2E20_7730 (A0A2P6V3Q6)
  2 [molybdopterin-synthase sulfur-carrier protein]-C-terminal-Gly-aminoethanethioate + cyclic pyranopterin phosphate + H2O = molybdopterin + 2 [molybdopterin-synthase sulfur-carrier protein]-C-terminal Gly-Gly + 2 H(+) [RHEA:26333]
Member: molybdopterin molybdotransferase (EC 2.10.1.1); molybdopterin adenylyltransferase (EC 2.7.7.75). Genes: C2E20_4881 (A0A2P6VCM2)
  adenylyl-molybdopterin + molybdate = Mo-molybdopterin + AMP + H(+) [RHEA:35047]
  molybdopterin + ATP + H(+) = adenylyl-molybdopterin + diphosphate [RHEA:31331]
Member: molybdopterin-synthase adenylyltransferase (EC 2.7.7.80); molybdopterin synthase sulfurtransferase (EC 2.8.1.11). Genes: MOCS3 (C2E20_5884, A0A2P6V9C7)
  [molybdopterin-synthase sulfur-carrier protein]-C-terminal Gly-Gly + ATP + H(+) = [molybdopterin-synthase sulfur-carrier protein]-C-terminal Gly-Gly-AMP + diphosphate [RHEA:43616]
  [molybdopterin-synthase sulfur-carrier protein]-C-terminal Gly-Gly-AMP + S-sulfanyl-L-cysteinyl-[cysteine desulfurase] + AH2 = [molybdopterin-synthase sulfur-carrier protein]-C-terminal-Gly-aminoethanethioate + L-cysteinyl-[cysteine desulfurase] + A + AMP + 2 H(+) [RHEA:48612]
Member: GTP 3',8-cyclase (EC 4.1.99.22). Genes: g745 (C2E20_0745, A0A2P6VSJ7)
  GTP + AH2 + S-adenosyl-L-methionine = (8S)-3',8-cyclo-7,8-dihydroguanosine 5'-triphosphate + 5'-deoxyadenosine + L-methionine + A + H(+) [RHEA:49576]
Member: cyclic pyranopterin monophosphate synthase (EC 4.6.1.17). Genes: C2E20_2898 (A0A2P6VHV7)
  (8S)-3',8-cyclo-7,8-dihydroguanosine 5'-triphosphate = cyclic pyranopterin phosphate + diphosphate [RHEA:49580]
Other members. Genes: g370 (C2E20_0370, A0A2P6VR71)
